L-ornithine biosynthesis I

Organism: Phaseolus vulgaris
Source: CommonbeanCyc enzyme list, placed on PMN pathways by enzyme name (computationally predicted pathway/genome database)

Identifier: GLUTORN-PWY
Pathway class: L-Ornithine Biosynthesis
Part of: L-arginine biosynthesis I (via L-ornithine)
Evidence in the reference record: experimental

Summary (from the reference record of this pathway):
The non-protein amino acid ornithine is an important precursor involved in the biosynthesis of several compounds including arginine and proline, and polyamines. In plants ornithine is believed to be synthesized from glutamate via acetylated intermediates [PMID 16122935]. Two alternative routes have been proposed, the liner pathway (depicted here), and the cyclic pathway (arginine biosynthesis II (acetyl cycle)). In the linear pathway, acetylornithine deacetylase (NAOD) is required for releasing ornithine from acetylornithine in the last step. NAOD activity has not been reported in plants however putative acetylornithine deacetlyase coding genes exist in plants [PMID 16122935].

Reactions in order:
1. acetyl-CoA + L-glutamate => N-acetyl-L-glutamate + coenzyme A + H+ (EC 2.3.1.1; N-ACETYLTRANSFER-RXN)
   enzyme: N-acetylglutamate synthase, encoded by Phvul.002G010200, Phvul.003G234400, Phvul.008G259100, Phvul.006G098000, Phvul.007G158000
2. N-acetyl-L-glutamate + ATP => N-acetylglutamyl-phosphate + ADP (EC 2.7.2.8; ACETYLGLUTKIN-RXN)
   enzyme: acetylglutamate kinase, encoded by Phvul.009G099600
3. H+ + N-acetylglutamyl-phosphate + NADPH => N-acetyl-L-glutamate 5-semialdehyde + NADP+ + phosphate (EC 1.2.1.38; N-ACETYLGLUTPREDUCT-RXN)
   enzyme: N-acetylglutamylphosphate reductase, encoded by Phvul.003G012000
4. L-glutamate + N-acetyl-L-glutamate 5-semialdehyde <=> N-acetyl-L-ornithine + 2-oxoglutarate (EC 2.6.1.11; ACETYLORNTRANSAM-RXN)
   enzyme: N-acetylornithine aminotransferase, encoded by Phvul.006G002000
5. N-acetyl-L-ornithine + H2O => L-ornithine + acetate (EC 3.5.1.16; ACETYLORNDEACET-RXN)
   enzyme: acetylornithine deacetylase, encoded by Phvul.002G007200

Genes (9): Phvul.002G010200, Phvul.003G234400, Phvul.008G259100, Phvul.006G098000, Phvul.007G158000, Phvul.009G099600, Phvul.003G012000, Phvul.006G002000, Phvul.002G007200
